One subsystem of Path2Models BMID000000142399, a genome-scale metabolic model of Azospirillum brasilense Sp245: 1 reaction and 1 gene.
The model assigns no subsystems; reactions are grouped by the KEGG pathway of their KEGG reaction, so a group may be only a fragment of its pathway. Arrows are two-way because the pipeline did not curate directions.

1. R05440, EC 1.14.12.-
   H(+) + NADH(2-) + ethylbenzene + dioxygen ⇌ cis-1,2-dihydro-3-ethylcatechol + NAD(+)  (intracellular)
   Genes: AZOBR_p330134
   KEGG R05440

Subsystem: Ethylbenzene degradation